Clusters of the STRING functional association network
Organism: Cajanus cajan

Sec24-like, trunk domain, and Sec13/Seh1 family: KK1_025907, KK1_021583, KK1_008356, KK1_010873, KK1_019844
TRAPP complex, and Golgi to endosome transport: KK1_047798, KK1_039344, KK1_038725, KK1_032651, KK1_032652, KK1_031607, KK1_026677, KK1_001532, KK1_003204, KK1_003203, KK1_003513, KK1_023448, KK1_016399, KK1_013479, KK1_004939, KK1_020040, KK1_020107, KK1_020316, KK1_020387, KK1_020393, KK1_047221
TRAPP complex: KK1_039344, KK1_038725, KK1_032651, KK1_032652, KK1_031607, KK1_001532, KK1_003204, KK1_003203, KK1_023448, KK1_016399, KK1_013479, KK1_020040, KK1_020107, KK1_020387, KK1_020393, KK1_047221
TRAPP complex: KK1_039344, KK1_038725, KK1_031607, KK1_001532, KK1_023448, KK1_016399, KK1_013479, KK1_020040, KK1_020107, KK1_020387, KK1_047221
Transport protein particle (TRAPP) component, and Trafficking protein particle complex subunit 2: KK1_039344, KK1_001532, KK1_013479, KK1_020107, KK1_047221
COPI-mediated anterograde transport: KK1_045603, KK1_044142, KK1_042560, KK1_041337, KK1_040926, KK1_040210, KK1_038617, KK1_038618, KK1_037320, KK1_035483, KK1_031489, KK1_031490, KK1_030990, KK1_030644, KK1_030207, KK1_028954, KK1_028467, KK1_025678, KK1_024419, KK1_000058, KK1_000399, KK1_000487, KK1_001126, KK1_001381, KK1_013798, KK1_014847, KK1_015269, KK1_015447, KK1_023071, KK1_017090, KK1_017084, KK1_017108, KK1_017732, KK1_019292, KK1_019368, KK1_019367, KK1_019579, KK1_012349, KK1_012441, KK1_012701, KK1_021704, KK1_021893, KK1_021876, KK1_008329, KK1_010016, KK1_005238, KK1_007313, KK1_007675, KK1_007873, KK1_021054, KK1_049523
Mixed, incl. COPI vesicle coat, and emp24/gp25L/p24 family/GOLD: KK1_042560, KK1_041337, KK1_040926, KK1_038617, KK1_038618, KK1_037320, KK1_031489, KK1_031490, KK1_030990, KK1_030207, KK1_028954, KK1_028467, KK1_025678, KK1_024419, KK1_000058, KK1_000399, KK1_000487, KK1_001126, KK1_001381, KK1_013798, KK1_014847, KK1_015269, KK1_015447, KK1_023071, KK1_017090, KK1_017084, KK1_017108, KK1_017732, KK1_019292, KK1_019368, KK1_019367, KK1_019579, KK1_012349, KK1_012441, KK1_012701, KK1_021704, KK1_021893, KK1_021876, KK1_008329, KK1_010016, KK1_005238, KK1_007313, KK1_007675, KK1_007873, KK1_021054, KK1_049523
COPI vesicle coat, and emp24/gp25L/p24 family/GOLD: KK1_042560, KK1_041337, KK1_040926, KK1_038617, KK1_038618, KK1_037320, KK1_031489, KK1_031490, KK1_030207, KK1_028954, KK1_028467, KK1_024419, KK1_000058, KK1_000399, KK1_000487, KK1_001381, KK1_013798, KK1_014847, KK1_015269, KK1_015447, KK1_023071, KK1_017090, KK1_017084, KK1_017108, KK1_017732, KK1_019292, KK1_019368, KK1_019367, KK1_019579, KK1_012349, KK1_012701, KK1_021704, KK1_021893, KK1_021876, KK1_008329, KK1_010016, KK1_005238, KK1_007675, KK1_007873, KK1_021054, KK1_049523
COPI vesicle coat, and emp24/gp25L/p24 family/GOLD: KK1_042560, KK1_040926, KK1_038617, KK1_038618, KK1_031489, KK1_031490, KK1_030207, KK1_028954, KK1_028467, KK1_000058, KK1_000399, KK1_000487, KK1_001381, KK1_013798, KK1_015269, KK1_015447, KK1_023071, KK1_017090, KK1_017084, KK1_017108, KK1_019292, KK1_019368, KK1_019367, KK1_012349, KK1_012701, KK1_021704, KK1_021893, KK1_021876, KK1_008329, KK1_010016, KK1_005238, KK1_007675, KK1_007873, KK1_021054, KK1_049523
COPI vesicle coat, and COPI-coated vesicle budding: KK1_042560, KK1_040926, KK1_038617, KK1_038618, KK1_031489, KK1_031490, KK1_030207, KK1_000058, KK1_000399, KK1_000487, KK1_013798, KK1_015269, KK1_015447, KK1_023071, KK1_017090, KK1_017084, KK1_017108, KK1_019368, KK1_019367, KK1_012349, KK1_012701, KK1_021893, KK1_021876, KK1_008329, KK1_010016, KK1_005238, KK1_007873, KK1_021054, KK1_049523
COPI vesicle coat, and COPI-coated vesicle budding: KK1_040926, KK1_038617, KK1_038618, KK1_031489, KK1_031490, KK1_000058, KK1_000399, KK1_000487, KK1_013798, KK1_015269, KK1_015447, KK1_023071, KK1_017090, KK1_017084, KK1_017108, KK1_019367, KK1_012349, KK1_012701, KK1_021893, KK1_021876, KK1_008329, KK1_010016, KK1_007873, KK1_049523
COPI vesicle coat: KK1_040926, KK1_038618, KK1_031489, KK1_031490, KK1_000058, KK1_000399, KK1_000487, KK1_013798, KK1_023071, KK1_017090, KK1_017084, KK1_017108, KK1_012349, KK1_021893, KK1_021876, KK1_008329, KK1_007873, KK1_049523
COPI vesicle coat: KK1_040926, KK1_031489, KK1_031490, KK1_000058, KK1_000487, KK1_013798, KK1_023071, KK1_017090, KK1_012349, KK1_021893, KK1_021876, KK1_008329, KK1_007873
COPI vesicle coat: KK1_031489, KK1_000058, KK1_012349, KK1_021893, KK1_021876
COPI vesicle coat: KK1_031490, KK1_013798, KK1_023071, KK1_008329, KK1_007873
MIRO domain, and Small GTPase superfamily, ARF type: KK1_040955, KK1_035349, KK1_025433, KK1_024678, KK1_001779, KK1_017170, KK1_021637, KK1_022525, KK1_011023, KK1_007015
Mitochondrial Rho GTPase, and ADP-ribosylation factor 1-5: KK1_035349, KK1_025433, KK1_024678, KK1_022525, KK1_007015
RAB geranylgeranylation, and RAB GEFs exchange GTP for GDP on RABs: KK1_047593, KK1_046246, KK1_045956, KK1_045617, KK1_045466, KK1_039770, KK1_038928, KK1_038322, KK1_037629, KK1_036955, KK1_036541, KK1_035805, KK1_031343, KK1_028341, KK1_027898, KK1_027442, KK1_027130, KK1_026248, KK1_025933, KK1_025059, KK1_025039, KK1_000367, KK1_000384, KK1_002705, KK1_003698, KK1_004226, KK1_013977, KK1_015111, KK1_015696, KK1_023092, KK1_023611, KK1_015846, KK1_015991, KK1_016107, KK1_017351, MLO-16, KK1_012348, KK1_012868, KK1_013336, KK1_013555, KK1_023917, KK1_024132, KK1_024210, KK1_021588, KK1_021784, KK1_022163, KK1_008501, KK1_008516, KK1_009230, KK1_010250, KK1_010923, KK1_004769, KK1_005871, KK1_006048, KK1_006414, KK1_008180, KK1_019993, KK1_020244, KK1_021077, KK1_049501
RAB geranylgeranylation, and Rab GDI protein: KK1_047593, KK1_046246, KK1_045956, KK1_045617, KK1_039770, KK1_038928, KK1_038322, KK1_036955, KK1_036541, KK1_031343, KK1_028341, KK1_027442, KK1_027130, KK1_026248, KK1_025059, KK1_025039, KK1_000367, KK1_000384, KK1_003698, KK1_013977, KK1_015696, KK1_023611, KK1_015846, KK1_015991, KK1_016107, KK1_017351, KK1_012348, KK1_012868, KK1_013336, KK1_023917, KK1_024132, KK1_021588, KK1_021784, KK1_022163, KK1_009230, KK1_010923, KK1_004769, KK1_008180, KK1_019993, KK1_020244, KK1_021077, KK1_049501
RAB geranylgeranylation, and Rab GDI protein: KK1_047593, KK1_046246, KK1_045956, KK1_045617, KK1_039770, KK1_038928, KK1_038322, KK1_036955, KK1_036541, KK1_031343, KK1_027442, KK1_027130, KK1_026248, KK1_025059, KK1_000367, KK1_000384, KK1_003698, KK1_013977, KK1_015696, KK1_023611, KK1_015991, KK1_016107, KK1_017351, KK1_012348, KK1_012868, KK1_013336, KK1_023917, KK1_024132, KK1_021784, KK1_022163, KK1_009230, KK1_010923, KK1_004769, KK1_008180, KK1_019993, KK1_020244, KK1_021077
RAB geranylgeranylation, and Rab GDI protein: KK1_047593, KK1_046246, KK1_045956, KK1_039770, KK1_038928, KK1_038322, KK1_036955, KK1_036541, KK1_031343, KK1_027130, KK1_000367, KK1_000384, KK1_013977, KK1_015696, KK1_023611, KK1_015991, KK1_016107, KK1_017351, KK1_012348, KK1_012868, KK1_013336, KK1_023917, KK1_024132, KK1_021784, KK1_022163, KK1_009230, KK1_010923, KK1_004769, KK1_008180, KK1_019993, KK1_020244, KK1_021077
Prenylation, and Rab subfamily of small GTPases: KK1_047593, KK1_046246, KK1_045956, KK1_038322, KK1_036955, KK1_036541, KK1_031343, KK1_027130, KK1_000367, KK1_000384, KK1_013977, KK1_023611, KK1_015991, KK1_016107, KK1_017351, KK1_012348, KK1_012868, KK1_023917, KK1_024132, KK1_021784, KK1_022163, KK1_010923, KK1_008180, KK1_019993, KK1_021077
Mixed, incl. Regulation of exocytosis, and Rab GDI protein: KK1_038322, KK1_027130, KK1_000367, KK1_013977, KK1_023611, KK1_015991, KK1_016107, KK1_012348, KK1_023917, KK1_021784, KK1_022163, KK1_008180, KK1_021077
Mixed, incl. Rab GDI protein, and Mon1-Ccz1 complex: KK1_027130, KK1_015991, KK1_012348, KK1_023917, KK1_022163, KK1_021077
Prenylation, and Regulation of endocytosis: KK1_047593, KK1_046246, KK1_045956, KK1_036955, KK1_036541, KK1_031343, KK1_017351, KK1_012868, KK1_024132, KK1_010923, KK1_019993
Rab geranylgeranyltransferase activity, and Regulation of endocytosis: KK1_047593, KK1_046246, KK1_031343, KK1_012868, KK1_024132, KK1_010923
RABX5, catalytic core helical domain, and Endocytic vesicle: KK1_039770, KK1_038928, KK1_013336, KK1_009230, KK1_020244
COPI-independent Golgi-to-ER retrograde traffic, and Lipase, eukaryotic: KK1_045466, KK1_037629, KK1_035805, KK1_027898, KK1_025933, KK1_002705, KK1_004226, KK1_015111, KK1_023092, MLO-16, KK1_013555, KK1_024210, KK1_008501, KK1_008516, KK1_010250, KK1_005871, KK1_006048, KK1_006414
Rab3GAP catalytic subunit, conserved domain, and COPI-independent Golgi-to-ER retrograde traffic: KK1_037629, KK1_035805, KK1_025933, KK1_002705, KK1_004226, KK1_015111, KK1_013555, KK1_024210, KK1_005871, KK1_006048
COPI-independent Golgi-to-ER retrograde traffic, and Expansin: KK1_037629, KK1_002705, KK1_013555, KK1_024210, KK1_005871
Rab3GAP catalytic subunit, conserved domain, and COPI-independent Golgi-to-ER retrograde traffic: KK1_035805, KK1_025933, KK1_004226, KK1_015111, KK1_006048
Lipase, eukaryotic, and COPI-independent Golgi-to-ER retrograde traffic: KK1_045466, KK1_027898, KK1_023092, MLO-16, KK1_008516, KK1_010250
Mixed, incl. YchF, N-terminal, and Remorin, N-terminal: KK1_043237, KK1_036661, KK1_031518, KK1_029442, KK1_022206, KK1_049912
Mixed, incl. Ribosomal L37ae protein family, and Calmodulin binding protein PICBP-like: KK1_030349, KK1_026635, KK1_004786, KK1_005351, KK1_008161, KK1_048793
Clathrin coat, and Eps15 homology domain: KK1_046781, KK1_045397, KK1_043851, KK1_041909, KK1_040713, KK1_037557, KK1_036926, KK1_032710, KK1_031930, KK1_030801, KK1_025384, KK1_024675, KK1_000937, KK1_002743, KK1_003001, KK1_003724, KK1_013953, KK1_023033, KK1_019479, KK1_019591, KK1_013380, KK1_013381, KK1_021673, KK1_021805, KK1_005682, KK1_006830, KK1_007215, KK1_008249, KK1_020134
LDL clearance, and Clathrin vesicle coat: KK1_045397, KK1_043851, KK1_041909, KK1_040713, KK1_037557, KK1_032710, KK1_031930, KK1_030801, KK1_025384, KK1_024675, KK1_000937, KK1_002743, KK1_003001, KK1_003724, KK1_013953, KK1_023033, KK1_019479, KK1_019591, KK1_013380, KK1_013381, KK1_021673, KK1_021805, KK1_005682, KK1_006830
Mixed, incl. LDL clearance, and NECAP, PHear domain: KK1_045397, KK1_043851, KK1_041909, KK1_040713, KK1_037557, KK1_032710, KK1_031930, KK1_030801, KK1_025384, KK1_024675, KK1_000937, KK1_002743, KK1_003001, KK1_003724, KK1_019479, KK1_013380, KK1_013381, KK1_021673, KK1_006830
LDL clearance, and Clathrin adaptor, beta-adaptin, appendage, Ig-like subdomain: KK1_045397, KK1_041909, KK1_037557, KK1_032710, KK1_031930, KK1_030801, KK1_025384, KK1_000937, KK1_003724, KK1_013380, KK1_013381, KK1_021673, KK1_006830
AP-2 adaptor complex, and Mu2, C-terminal domain: KK1_045397, KK1_041909, KK1_031930, KK1_013380, KK1_021673
ENTH domain, and Clathrin-H-link: KK1_013953, KK1_023033, KK1_019591, KK1_021805, KK1_005682
